Solute transport > carrier-mediated transport > DMT superfamily > NST-TPT group > nucleotide sugar transporter (ROCK)
Tripterygium wilfordii, MapMan bin assignment (PLAZA 5.0)

Identifier: 24.2.1.1.9
Parent bin: Solute transport > carrier-mediated transport > DMT superfamily > NST-TPT group

Genes assigned to this bin (2):
- TWI53G1711
- TWI77G0214
